# Lysine degradation - Mycobacterium paraintracellulare
KEGG pathway mir00310
Organism: Mycobacterium paraintracellulare (Prokaryotes > Bacteria > Actinomycetota > Mycobacterium)
Projected from a reference pathway through KEGG orthologs, so not all of it need apply to this organism.
Class: Metabolism > Amino acid metabolism

## Reactions
5-Aminopentanoate <=> 5-Oxopentanoate. 5-Aminopentanoate + 2-Oxoglutarate <=> 5-Oxopentanoate + L-Glutamate (R02274, EC 2.6.1.48). Catalysed by 4-aminobutyrate aminotransferase / (S)-3-amino-2-methylpropionate transaminase / 5-aminovalerate transaminase: OCQ_34180.
5-Oxopentanoate <=> Glutarate. 5-Oxopentanoate + NAD+ + H2O <=> Glutarate + NADH + H+ (R02401, EC 1.2.1.20). Catalysed by succinate-semialdehyde dehydrogenase / glutarate-semialdehyde dehydrogenase: OCQ_27600, OCQ_49500.
Glutaryl-CoA => Crotonoyl-CoA. Glutaryl-CoA + Electron-transferring flavoprotein <=> Crotonoyl-CoA + Reduced electron-transferring flavoprotein + CO2 (R02488, EC 1.3.8.6). Catalysed by glutaryl-CoA dehydrogenase: OCQ_47800.
Crotonoyl-CoA => (S)-3-Hydroxybutanoyl-CoA. (S)-3-Hydroxybutanoyl-CoA <=> Crotonoyl-CoA + H2O (R03026, EC 4.2.1.17). Catalysed by enoyl-CoA hydratase: OCQ_11020, OCQ_15110, OCQ_32220, OCQ_38520; 3-hydroxyacyl-CoA dehydrogenase / enoyl-CoA hydratase / 3-hydroxybutyryl-CoA epimerase: OCQ_08620.
(S)-3-Hydroxybutanoyl-CoA <=> Acetoacetyl-CoA. (S)-3-Hydroxybutanoyl-CoA + NAD+ <=> Acetoacetyl-CoA + NADH + H+ (R01975, EC 1.1.1.35). Catalysed by 3-hydroxyacyl-CoA dehydrogenase / enoyl-CoA hydratase / 3-hydroxybutyryl-CoA epimerase: OCQ_08620.
Acetoacetyl-CoA => Acetyl-CoA. 2 Acetyl-CoA <=> CoA + Acetoacetyl-CoA (R00238, EC 2.3.1.9). Catalysed by acetyl-CoA C-acetyltransferase: OCQ_05610, OCQ_07390, OCQ_08610, OCQ_09200, OCQ_09570, OCQ_11060, OCQ_13750, OCQ_14030, OCQ_14300, OCQ_16500, OCQ_16520, OCQ_19740, OCQ_25370, OCQ_26940, OCQ_28900, OCQ_29260, OCQ_38900, OCQ_49270.
L-2-Aminoadipate 6-semialdehyde <=> L-2-Aminoadipate (R13037). Catalysed by L-aminoadipate-semialdehyde dehydrogenase: OCQ_42580.
Enzyme N6-(dihydrolipoyl)lysine => Enzyme N6-(lipoyl)lysine. Enzyme N6-(dihydrolipoyl)lysine + NAD+ <=> Enzyme N6-(lipoyl)lysine + NADH + H+ (R07618, EC 1.8.1.4). Catalysed by dihydrolipoyl dehydrogenase: OCQ_46880.
4-Trimethylammoniobutanal => 4-Trimethylammoniobutanoate. 4-Trimethylammoniobutanal + NAD+ + H2O <=> 4-Trimethylammoniobutanoate + NADH + H+ (R03283, EC 1.2.1.3). Catalysed by aldehyde dehydrogenase (NAD+): OCQ_06200, OCQ_08280, OCQ_11820, OCQ_12480, OCQ_14770, OCQ_16620, OCQ_17710, OCQ_20420, OCQ_28090, OCQ_28270, OCQ_29170, OCQ_35100, OCQ_49670, OCQ_50730, OCQ_51300.

## Compounds on the reference map, across all species
Acetyl-CoA; 2-Oxoglutarate; Glycine; Succinate; L-Lysine; Thiamin diphosphate; Butanoyl-CoA; Acetoacetate; 2-Oxoadipate; Acetoacetyl-CoA; L-Pipecolate; 5-Aminopentanoate; N6-(L-1,3-Dicarboxypropyl)-L-lysine; (S)-2,3,4,5-Tetrahydropyridine-2-carboxylate; Carnitine; Glutarate; Glutaryl-CoA; D-Lysine; Crotonoyl-CoA; L-2-Aminoadipate; 5-Aminopentanamide; (R)-2-Hydroxyglutarate; (3S)-3,6-Diaminohexanoate; (S)-3-Hydroxybutanoyl-CoA; 4-Trimethylammoniobutanal; 4-Trimethylammoniobutanoate; (3S,5S)-3,5-Diaminohexanoate; Procollagen 5-hydroxy-L-lysine; (3S)-3-Hydroxy-N6,N6,N6-trimethyl-L-lysine; Cadaverine; Protein lysine; N6-Acetyl-L-lysine; 5-Acetamidopentanoate; (S)-2-Hydroxyglutarate; 6-Amino-2-oxohexanoate; 5-Oxopentanoate; 5-Phosphooxy-L-lysine; (S)-5-Amino-3-oxohexanoic acid; N6,N6,N6-Trimethyl-L-lysine; D-Lysopine; L-2-Aminoadipate 6-semialdehyde; Delta1-Piperideine-2-carboxylate; 5-(D-Galactosyloxy)-L-lysine-procollagen; (2R,5S)-2,5-Diaminohexanoate; L-3-Aminobutyryl-CoA; Protein N6-methyl-L-lysine; Protein N6,N6-dimethyl-L-lysine; Protein N6,N6,N6-trimethyl-L-lysine; 6-Acetamido-2-oxohexanoate; 2-Amino-5-oxohexanoate; [Dihydrolipoyllysine-residue succinyltransferase] S-glutaryldihydrolipoyllysine; 5-Aminopentanal; Enzyme N6-(lipoyl)lysine; Enzyme N6-(dihydrolipoyl)lysine; L-Hydroxylysine; 4-Carboxy-1-hydroxybutyryl-ThPP

## Related pathways
Citrate cycle (TCA cycle); Lysine biosynthesis; Biotin metabolism
